Protein glycosylation in Actinopolyspora mortivallis

Class: Protein modification. Proteins placed by automatic annotation (unreviewed entries).

Other members. Genes: CEP50_18525 (A0A2T0GRX0)
